Organism: Nitrosomonas communis. Proteins placed by automatic annotation (unreviewed entries).

Sub-pathway: UDP-N-acetyl-alpha-D-glucosamine from N-acetyl-alpha-D-glucosamine 1-phosphate
Step 1 of 1: UDP-N-acetylglucosamine diphosphorylase (EC 2.7.7.23); glucosamine-1-phosphate N-acetyltransferase (EC 2.3.1.157). Genes: glmU (AAW31_01465, A0A0F7KDD0), glmU (SAMN05421863_10513, A0A1I4THN7)
  N-acetyl-alpha-D-glucosamine 1-phosphate + UTP + H(+) = UDP-N-acetyl-alpha-D-glucosamine + diphosphate [RHEA:13509]
  alpha-D-glucosamine 1-phosphate + acetyl-CoA = N-acetyl-alpha-D-glucosamine 1-phosphate + CoA + H(+) [RHEA:13725]

Pathway: UDP-N-acetyl-alpha-D-glucosamine biosynthesis (nucleotide-sugar biosynthesis) in Nitrosomonas communis.
